MapMan bin: Protein modification > phosphorylation > protein kinase (Haspin)
Species: Vaccinium macrocarpon
Database: MapMan bin assignment (PLAZA 5.0)
Identifier: 18.4.11
Parent bin: Protein modification > phosphorylation

Genes assigned to this bin (1):
- vmacro01605
